FAD biosynthesis in Nesospiza acunhae

Class: Cofactor biosynthesis. Proteins placed by automatic annotation (unreviewed entries).

Sub-pathway: FAD from FMN
Step 1 of 1: FAD synthase (EC 2.7.7.2). Genes: Flad1 (NESACU_R11290, A0A7K7RB64)
  FMN + ATP + H(+) = FAD + diphosphate [RHEA:17237]
